A KEGG organism pathway
Organism: Streptomyces albus (Prokaryotes > Bacteria > Actinomycetota > Streptomyces)
Genes are placed on KEGG's reference pathway by orthology. The organism may not use every step.

Genes
  SLNWT_1668: HSP90 family protein [K04079]
  SLNWT_1972: molecular chaperone HtpG [K04079]
  SLNWT_t09: tRNA-Met [K14230]
  SLNWT_t10: tRNA-Met [K14230]
  SLNWT_t36: tRNA-Met [K14230]
  SLNWT_t42: tRNA-Met [K14230]
  SLNWT_t51: tRNA-Met [K14230]
  SLNWT_3179: molecular chaperone DnaK [K04043]
  SLNWT_4205: chaperonin GroEL [K04077; EC 5.6.1.7]
  SLNWT_4636: chaperonin GroEL [K04077; EC 5.6.1.7]

This pathway is Integrated stress response (ISR) signaling pathway - Streptomyces albus.
KEGG pathway sals04156
Class: Cellular Processes > Cell growth and death
